Phosphatidylserine biosynthesis in Ignelater luminosus

Class: Phospholipid metabolism. Proteins placed by automatic annotation (unreviewed entries).

Member: L-serine-phosphatidylethanolamine phosphatidyltransferase (EC 2.7.8.29). Genes: ILUMI_00250 (A0A8K0DKL0)
  a 1,2-diacyl-sn-glycero-3-phosphoethanolamine + L-serine = a 1,2-diacyl-sn-glycero-3-phospho-L-serine + ethanolamine [RHEA:27606]
